Gut microbiome atlas model msp_1821: Thiamine metabolism
Organism: unclassified Bacteroides (metagenomic species pangenome msp_1821)
11 reactions.
The model file names no subsystems; reactions are grouped by the subsystem or pathway that their identifiers have in BiGG, VMH, KEGG or MetaCyc, so a group may be only a fragment of its pathway.

1. ATP:4-amino-5-hydroxymethyl-2-methylpyrimidine 5-phosphotransferase (rxn02484), EC 2.7.1.49
   ATP + Toxopyrimidine => ADP + 4-Amino-5-phosphomethyl-2-methylpyrimidine  (cytosol)

2. ATP:4-amino-2-methyl-5-phosphomethylpyrimidine phosphotransferase (rxn03108), EC 2.7.4.7
   ATP + 4-Amino-5-phosphomethyl-2-methylpyrimidine <=> ADP + 4-Amino-2-methyl-5-diphosphomethylpyrimidine  (cytosol)

3. 2-Methyl-4-amino-5-hydroxymethylpyrimidine-diphosphate:4-methyl-5- (rxn02305), EC 2.5.1.3
   H+ + 4-Methyl-5--2-phosphoethyl-thiazole + 4-Amino-2-methyl-5-diphosphomethylpyrimidine <=> PPi + Thiamine phosphate  (cytosol)

4. ATP:thiamin-phosphate phosphotransferase (rxn00438), EC 2.7.4.16
   ATP + Thiamine phosphate <=> ADP + TPP  (cytosol)

5. Thiamin diphosphate phosphohydrolase (rxn00436), EC 3.6.1.15
   H2O + TPP => Phosphate + H+ + Thiamine phosphate  (cytosol)

6. thiamin phosphatase, extracellular (rxn01539), EC 3.1.3.-, 3.1.3.2
   H2O + Thiamine phosphate => Phosphate + H+ + Thiamin  (cytosol)

7. ATP:thiamin pyrophosphotransferase (rxn00440), EC 2.7.6.2
   ATP + Thiamin => AMP + TPP  (cytosol)

8. ATP:thiamin pyrophosphotransferase (rxn00437), EC 2.7.4.15, 2.7.6.2
   ATP + TPP <=> ADP + Thiamin triphosphate  (cytosol)

9. ATP:4-methyl-5-(2-hydroxyethyl)-thiazole 2-phosphotransferase (rxn03075), EC 2.7.1.50
   ATP + 4-Methyl-5--2-hydroxyethyl-thiazole => ADP + 4-Methyl-5--2-phosphoethyl-thiazole  (cytosol)

10. 1-Deoxy-D-xylulose-5-phosphate pyruvate-lyase (carboxylating) (rxn03909), EC 2.2.1.7
   Pyruvate + H+ + Glyceraldehyde3-phosphate => CO2 + 1-deoxy-D-xylulose5-phosphate  (cytosol)

11. L-cysteine:[ThiI] sulfurtransferase (rxn07292), EC 2.8.1.7
   L-Cysteine + C15811 <=> L-Alanine + C15812  (cytosol)